Organism: Spirobacillus cienkowskii. Proteins placed by automatic annotation (unreviewed entries).

Sub-pathway: L-threonine from L-aspartate
Step 1 of 5: aspartate kinase (EC 2.7.2.4). Genes: DCC88_11765 (A0A369KKG4), DCC88_07900 (A0A369KT50)
  L-aspartate + ATP = 4-phospho-L-aspartate + ADP [RHEA:23776]

Pathway: L-threonine biosynthesis (amino-acid biosynthesis) in Spirobacillus cienkowskii.
